Ribosome 30S subunit in [Phormidium] sp. ETS-05

Genome GCF_016446395.1 (Cyanobacteriota); 21 of 21 orthologous groups present.

- RpsA, Ribosomal protein S1 (COG0539): HEQ85_RS09010 (WP_199249226.1, 334 aa), HEQ85_RS14405 (WP_199245227.1, 106 aa)
- RpsB, Ribosomal protein S2 (COG0052): HEQ85_RS11335 (WP_199249624.1, 261 aa)
- RpsC, Ribosomal protein S3 (COG0092): HEQ85_RS18030 (WP_199250474.1, 244 aa)
- RpsD, Ribosomal protein S4 or related protein (COG0522): HEQ85_RS16210 (WP_199245515.1, 202 aa)
- RpsE, Ribosomal protein S5 (COG0098): HEQ85_RS18080 (WP_199245988.1, 198 aa)
- RpsF, Ribosomal protein S6 (COG0360): HEQ85_RS16140 (WP_199245502.1, 109 aa)
- RpsG, Ribosomal protein S7 (COG0049): HEQ85_RS01575 (WP_199248021.1, 156 aa)
- RpsH, Ribosomal protein S8 (COG0096): HEQ85_RS18065 (WP_199245982.1, 133 aa)
- RpsI, Ribosomal protein S9 (COG0103): HEQ85_RS18155 (WP_199246009.1, 137 aa)
- RpsJ, Ribosomal protein S10 (COG0051): HEQ85_RS01590 (WP_199250122.1, 102 aa)
- RpsK, Ribosomal protein S11 (COG0100): HEQ85_RS18120 (WP_199246001.1, 130 aa)
- RpsL, Ribosomal protein S12 (COG0048): HEQ85_RS01570 (WP_199248020.1, 123 aa)
- RpsM, Ribosomal protein S13 (COG0099): HEQ85_RS18115 (WP_199246000.1, 127 aa)
- RpsN, Ribosomal protein S14 (COG0199): HEQ85_RS15700 (WP_199245435.1, 100 aa)
- RpsO, Ribosomal protein S15P/S13E (COG0184): HEQ85_RS22165 (WP_199246698.1, 89 aa)
- RpsP, Ribosomal protein S16 (COG0228): HEQ85_RS05365 (WP_199248622.1, 86 aa)
- RpsQ, Ribosomal protein S17 (COG0186): HEQ85_RS18045 (WP_199245976.1, 85 aa)
- RpsR, Ribosomal protein S18 (COG0238): HEQ85_RS00515 (WP_199247846.1, 71 aa)
- RpsS, Ribosomal protein S19 (COG0185): HEQ85_RS18020 (WP_199245969.1, 93 aa)
- RpsT, Ribosomal protein S20 (COG0268): HEQ85_RS09275 (WP_199249270.1, 99 aa)
- RpsU, Ribosomal protein S21 (COG0828): HEQ85_RS10290 (WP_199249431.1, 62 aa), HEQ85_RS25175 (WP_199247401.1, 59 aa)
